Pathway: Benzoate degradation - Leisingera sp. NJS204
KEGG pathway lej00362
Organism: Leisingera sp. NJS204 (Prokaryotes > Bacteria > Alphaproteobacteria > Leisingera)
The steps and any description are KEGG's general ones. This genome's genes are matched to them by orthology.
Class: Metabolism > Xenobiotics biodegradation and metabolism

Catechol ortho-cleavage, catechol => 3-oxoadipate (module M00568, partly present)
1) Catechol => cis,cis-Muconate. Reaction R00817. No gene is listed for this step.
2) cis,cis-Muconate <=> (S)-5-Oxo-2,5-dihydrofuran-2-acetate (R06989, EC 5.5.1.1). Catalysed by muconate cycloisomerase: ETW24_14225.
3) (S)-5-Oxo-2,5-dihydrofuran-2-acetate <=> 2-Oxo-2,3-dihydrofuran-5-acetate. Reaction R06990. No gene is listed for this step.
4) 2-Oxo-2,3-dihydrofuran-5-acetate => 3-Oxoadipate. 2-Oxo-2,3-dihydrofuran-5-acetate + H2O <=> 3-Oxoadipate (R02991, EC 3.1.1.24). Catalysed by 3-oxoadipate enol-lactonase: pcaD (ETW24_16195).

Further reactions
4-Hydroxy-2-oxopentanoate => Acetaldehyde + Pyruvate. Acetaldehyde + Pyruvate <=> 4-Hydroxy-2-oxopentanoate (R00750, EC 4.1.3.39). Catalysed by 4-hydroxy 2-oxovalerate aldolase: dmpG (ETW24_22845), ETW24_22180.
Acetaldehyde <=> Acetyl-CoA. Acetaldehyde + CoA + NAD+ <=> Acetyl-CoA + NADH + H+ (R00228, EC 1.2.1.10). Catalysed by acetaldehyde dehydrogenase: ETW24_22850.
2-Hydroxymuconate <=> gamma-Oxalocrotonate (R03966, EC 5.3.2.6). Catalysed by 4-oxalocrotonate tautomerase: ETW24_21395, ETW24_01620.
Benzene-1,2,4-triol => 3-Hydroxy-cis,cis-muconate. Benzene-1,2,4-triol + Oxygen <=> 3-Hydroxy-cis,cis-muconate (R04061, EC 1.13.11.37). Catalysed by hydroxyquinol 1,2-dioxygenase: ETW24_15990.
2-Maleylacetate => 3-Oxoadipate. 3-Oxoadipate + NAD+ <=> 2-Maleylacetate + NADH + H+ (R02988, EC 1.3.1.32). Catalysed by maleylacetate reductase: ETW24_15955.
3-Oxoadipyl-CoA => Succinyl-CoA + Acetyl-CoA. Succinyl-CoA + Acetyl-CoA <=> CoA + 3-Oxoadipyl-CoA (R00829, EC 2.3.1.174). Catalysed by 3-oxoadipyl-CoA thiolase: pcaF (ETW24_04370).
2-Maleylacetate => 3-Oxoadipate. 3-Oxoadipate + NADP+ <=> 2-Maleylacetate + NADPH + H+ (R02989, EC 1.3.1.32). Catalysed by maleylacetate reductase: ETW24_15955.
3,4-Dihydroxybenzoate => 3-Carboxy-cis,cis-muconate. 3,4-Dihydroxybenzoate + Oxygen <=> 3-Carboxy-cis,cis-muconate (R01631, EC 1.13.11.3). Catalysed by protocatechuate 3,4-dioxygenase, alpha subunit: pcaG (ETW24_15380); protocatechuate 3,4-dioxygenase, beta subunit: pcaH (ETW24_15375).
3-Carboxy-cis,cis-muconate => 2-Carboxy-2,5-dihydro-5-oxofuran-2-acetate. 2-Carboxy-2,5-dihydro-5-oxofuran-2-acetate <=> 3-Carboxy-cis,cis-muconate (R03307, EC 5.5.1.2). Catalysed by 3-carboxy-cis,cis-muconate cycloisomerase: ETW24_16205.
2-Carboxy-2,5-dihydro-5-oxofuran-2-acetate <=> 2-Oxo-2,3-dihydrofuran-5-acetate. 2-Carboxy-2,5-dihydro-5-oxofuran-2-acetate <=> 2-Oxo-2,3-dihydrofuran-5-acetate + CO2 (R03470, EC 4.1.1.44). Catalysed by 4-carboxymuconolactone decarboxylase: pcaC (ETW24_15370), ETW24_04610, ETW24_12715.
4-Hydroxybenzoate <=> 3,4-Dihydroxybenzoate. 4-Hydroxybenzoate + Oxygen + NADPH + H+ <=> 3,4-Dihydroxybenzoate + NADP+ + H2O (R01298, EC 1.14.13.2). Catalysed by p-hydroxybenzoate 3-monooxygenase: pobA (ETW24_03645), ETW24_22650.
3-Hydroxypimeloyl-CoA => 3-Oxopimeloyl-CoA. 3-Hydroxypimeloyl-CoA + NAD+ <=> 3-Oxopimeloyl-CoA + NADH + H+ (R05305, EC 1.1.1.35). Catalysed by 3-hydroxyacyl-CoA dehydrogenase / enoyl-CoA hydratase / 3-hydroxybutyryl-CoA epimerase: ETW24_08220; 3-hydroxyacyl-CoA dehydrogenase: ETW24_01480, ETW24_02520, ETW24_04440.
Glutaryl-CoA => Crotonoyl-CoA. Glutaryl-CoA + Electron-transferring flavoprotein <=> Crotonoyl-CoA + Reduced electron-transferring flavoprotein + CO2 (R02488, EC 1.3.8.6). Catalysed by glutaryl-CoA dehydrogenase: ETW24_09720, ETW24_16040.
Crotonoyl-CoA => (S)-3-Hydroxybutanoyl-CoA. (S)-3-Hydroxybutanoyl-CoA <=> Crotonoyl-CoA + H2O (R03026, EC 4.2.1.17). Catalysed by 3-hydroxyacyl-CoA dehydrogenase / enoyl-CoA hydratase / 3-hydroxybutyryl-CoA epimerase: ETW24_08220.
(S)-3-Hydroxybutanoyl-CoA => Acetoacetyl-CoA. (S)-3-Hydroxybutanoyl-CoA + NADP+ <=> Acetoacetyl-CoA + NADPH + H+ (R01976, EC 1.1.1.157). Catalysed by 3-hydroxybutyryl-CoA dehydrogenase: ETW24_00865.
Acetoacetyl-CoA => Acetyl-CoA. 2 Acetyl-CoA <=> CoA + Acetoacetyl-CoA (R00238, EC 2.3.1.9). Catalysed by acetyl-CoA C-acetyltransferase: ETW24_01485, ETW24_02525, ETW24_03975, ETW24_08230, ETW24_20655, ETW24_18660.
